16bestgem Nannochloropsis gaditana: chitin biosynthesis
Organism: Microchloropsis gaditana
3 reactions and 11 genes.

- α-D-glucose 6-phosphate ⇌ β-D-fructofuranose 6-phosphate in the cytosol. glucose-6-phosphate isomerase, encoded by (Naga_100003g157) or (Naga_100305g6) or (Naga_100003g157 and Naga_100305g6).
- α-D-glucopyranose 1-phosphate ⇌ D-glucopyranose 6-phosphate in the cytosol. phosphoglucomutase, encoded by (Naga_100135g4) or (Naga_100150g10) or (Naga_100065g10) or (Naga_100162g9).
- UDP-N-acetyl-α-D-glucosamine + chitin → UDP + chitin in the cytosol. UDP-N-acetyl-D-glucosamine:chitin, encoded by (Naga_100003g79) or (Naga_100059g27) or (Naga_100023g36 and Naga_100023g27) or (Naga_101918g1) or (Naga_100023g27) or (Naga_100023g36).

Genes: Naga_100003g79, Naga_100059g27, Naga_100023g36, Naga_100023g27, Naga_101918g1, Naga_100003g157, Naga_100305g6, Naga_100135g4, Naga_100150g10, Naga_100065g10, Naga_100162g9